Organism: Rhodanobacter denitrificans. Proteins placed by automatic annotation (unreviewed entries).

Sub-pathway: 2-amino-4-hydroxy-6-hydroxymethyl-7,8-dihydropteridine diphosphate from 7,8-dihydroneopterin triphosphate
Step 3 of 4: dihydroneopterin aldolase (EC 4.1.2.25); 7,8-dihydroneopterin epimerase (EC 5.1.99.8). Genes: R2APBS1_3708 (M4NM84), folB (DEO45_12570, A0A368KC00)
  7,8-dihydroneopterin = 6-hydroxymethyl-7,8-dihydropterin + glycolaldehyde [RHEA:10540]
  7,8-dihydroneopterin = 7,8-dihydromonapterin [RHEA:45328]

Sub-pathway: 7,8-dihydrofolate from 2-amino-4-hydroxy-6-hydroxymethyl-7,8-dihydropteridine diphosphate and 4-aminobenzoate
Step 1 of 2: dihydropteroate synthase (EC 2.5.1.15). Genes: R2APBS1_2134 (M4NNH4), folP (DEO45_03005, A0A368KFR4)
  (7,8-dihydropterin-6-yl)methyl diphosphate + 4-aminobenzoate = 7,8-dihydropteroate + diphosphate [RHEA:19949]
Step 2 of 2: tetrahydrofolate synthase (EC 6.3.2.17); dihydrofolate synthase (EC 6.3.2.12). Genes: DEO45_08095 (A0A368KDN9)
  (6S)-5,6,7,8-tetrahydrofolyl-(gamma-L-Glu)(n) + L-glutamate + ATP = (6S)-5,6,7,8-tetrahydrofolyl-(gamma-L-Glu)(n+1) + ADP + phosphate + H(+) [RHEA:10580]
  7,8-dihydropteroate + L-glutamate + ATP = 7,8-dihydrofolate + ADP + phosphate + H(+) [RHEA:23584]
  10-formyltetrahydrofolyl-(gamma-L-Glu)(n) + L-glutamate + ATP = 10-formyltetrahydrofolyl-(gamma-L-Glu)(n+1) + ADP + phosphate + H(+) [RHEA:51904]
  (6R)-5,10-methylenetetrahydrofolyl-(gamma-L-Glu)(n) + L-glutamate + ATP = (6R)-5,10-methylenetetrahydrofolyl-(gamma-L-Glu)(n+1) + ADP + phosphate + H(+) [RHEA:51912]
Step 2 of 2: tetrahydrofolate synthase (EC 6.3.2.17); dihydrofolate synthase (EC 6.3.2.12). Genes: R2APBS1_1416 (M4NCY0)
  (6S)-5,6,7,8-tetrahydrofolyl-(gamma-L-Glu)(n) + L-glutamate + ATP = (6S)-5,6,7,8-tetrahydrofolyl-(gamma-L-Glu)(n+1) + ADP + phosphate + H(+) [RHEA:10580]
  7,8-dihydropteroate + L-glutamate + ATP = 7,8-dihydrofolate + ADP + phosphate + H(+) [RHEA:23584]
  (6R)-5,10-methylenetetrahydrofolyl-(gamma-L-Glu)(n) + L-glutamate + ATP = (6R)-5,10-methylenetetrahydrofolyl-(gamma-L-Glu)(n+1) + ADP + phosphate + H(+) [RHEA:51912]
  10-formyltetrahydrofolyl-(gamma-L-Glu)(n) + L-glutamate + ATP = 10-formyltetrahydrofolyl-(gamma-L-Glu)(n+1) + ADP + phosphate + H(+) [RHEA:51904]

Sub-pathway: 5,6,7,8-tetrahydrofolate from 7,8-dihydrofolate
Step 1 of 1: dihydrofolate reductase (EC 1.5.1.3). Genes: R2APBS1_0903 (M4NBN4), DEO45_13330 (A0A368KB06)
  (6S)-5,6,7,8-tetrahydrofolate + NADP(+) = 7,8-dihydrofolate + NADPH + H(+) [RHEA:15009]

Not placed at a step:
Other members. Genes: R2APBS1_2593 (I4WYD1), R2APBS1_3707 (M4NL14), folK (DEO45_12565, A0A368KBQ9), folK (DEO45_15045, A0A368KC66)

Pathway: tetrahydrofolate biosynthesis (cofactor biosynthesis) in Rhodanobacter denitrificans.
